Propanoate metabolism in Bacteroides finegoldii ERR1022298
Subsystem of AGORA2 Bacteroides finegoldii ERR1022298, a genome-scale metabolic model of Bacteroides finegoldii ERR1022298, version 2.01. It holds 6 reactions and 11 genes.

1. Acetoacetyl Coenzyme A:Acetate Coa-Transferase, EC 6.2.1.16
   Acetoacetate + ATP + CoA => Acetoacetyl-CoA + AMP + Diphosphate  (cytosol)
   Genes: unknown gene and (ERR1022298.contigs.RAST.CDS.378 or ERR1022298.contigs.RAST.CDS.2291 or ERR1022298.contigs.RAST.CDS.72 or ERR1022298.contigs.RAST.CDS.2044 or ERR1022298.contigs.RAST.CDS.1565)

2. Methylmalonyl-CoA mutase, EC 5.4.99.2
   Succinyl-CoA <=> (R)-methylmalonyl-CoA(5-)  (cytosol)
   Genes: ERR1022298.contigs.RAST.CDS.1625 or ERR1022298.contigs.RAST.CDS.1624

3. methylmalonyl-CoA epimerase, EC 5.1.99.1
   (R)-methylmalonyl-CoA(5-) <=> (S)-methylmalonyl-CoA(5-)  (cytosol)
   Genes: ERR1022298.contigs.RAST.CDS.1397

4. 2-Oxobutanoate formate lyase, EC 2.3.1.54
   2-Oxobutanoate + CoA => Formate + Propanoyl-CoA  (cytosol)
   Genes: ERR1022298.contigs.RAST.CDS.3109

5. Phosphate acetyltransferase, EC 2.3.1.8
   phosphate + Propanoyl-CoA => CoA + Propanoyl phosphate  (cytosol)
   Genes: ERR1022298.contigs.RAST.CDS.370

6. Propionate kinase, EC 2.7.2.1
   ADP + Propanoyl phosphate <=> ATP + Propionate  (cytosol)
   Genes: ERR1022298.contigs.RAST.CDS.369

Genes: ERR1022298.contigs.RAST.CDS.378, ERR1022298.contigs.RAST.CDS.2291, ERR1022298.contigs.RAST.CDS.72, ERR1022298.contigs.RAST.CDS.2044, ERR1022298.contigs.RAST.CDS.1565, ERR1022298.contigs.RAST.CDS.1397, ERR1022298.contigs.RAST.CDS.1625, ERR1022298.contigs.RAST.CDS.1624, ERR1022298.contigs.RAST.CDS.3109, ERR1022298.contigs.RAST.CDS.369, ERR1022298.contigs.RAST.CDS.370